Mycolic acid biosynthesis in Janibacter indicus

Class: Lipid metabolism. Proteins placed by automatic annotation (unreviewed entries).

Member: enoyl-[acyl-carrier-protein] reductase (NADH) (EC 1.3.1.9). Genes: ASJ30_08130 (A0A1L3MGJ0)
  a 2,3-saturated acyl-[ACP] + NAD(+) = a (2E)-enoyl-[ACP] + NADH + H(+) [RHEA:10240]
